Cyanoamino acid metabolism - Capnocytophaga gingivalis
KEGG pathway cgh00460
Organism: Capnocytophaga gingivalis (Prokaryotes > Bacteria > Bacteroidota > Capnocytophaga)
Projected from a reference pathway through KEGG orthologs, so not all of it need apply to this organism.
Class: Metabolism > Metabolism of other amino acids

Reactions
* L-Aspartate => L-Asparagine. ATP + L-Aspartate + Ammonia <=> AMP + Diphosphate + L-Asparagine (R00483, EC 6.3.1.1). Catalysed by aspartate--ammonia ligase: CGC50_08260.
* L-Asparagine => L-Aspartate. L-Asparagine + H2O <=> L-Aspartate + Ammonia (R00485, EC 3.5.1.1). Catalysed by L-asparaginase: CGC50_13590, CGC50_00470.
* 3-Cyano-L-alanine => gamma-Glutamyl-beta-cyanoalanine. 3-Cyano-L-alanine + L-Glutamate <=> gamma-Glutamyl-beta-cyanoalanine + H2O (R03970, EC 2.3.2.2). Catalysed by gamma-glutamyltranspeptidase / glutathione hydrolase: ggt (CGC50_04610).
* 3-Aminopropiononitrile => gamma-Glutamyl-beta-aminopropiononitrile. 3-Aminopropiononitrile + L-Glutamate <=> gamma-Glutamyl-beta-aminopropiononitrile + H2O (R03971, EC 2.3.2.2). Catalysed by gamma-glutamyltranspeptidase / glutathione hydrolase: ggt.
* Dhurrin => (S)-4-Hydroxymandelonitrile. Dhurrin + H2O <=> (S)-4-Hydroxymandelonitrile + beta-D-Glucose (R10035, EC 3.2.1.21). Catalysed by beta-glucosidase: CGC50_07275.
* Glycine <=> L-Serine. 5,10-Methylenetetrahydrofolate + Glycine + H2O <=> Tetrahydrofolate + L-Serine (R00945, EC 2.1.2.1). Catalysed by glycine hydroxymethyltransferase: glyA (CGC50_13425).
* Prunasin => Mandelonitrile. Prunasin + H2O <=> Mandelonitrile + D-Glucose (R02558, EC 3.2.1.21). Catalysed by beta-glucosidase: CGC50_07275.
* Amygdalin => Prunasin. Prunasin + D-Glucose <=> Amygdalin + H2O (R02985, EC 3.2.1.21). Catalysed by beta-glucosidase: CGC50_07275.
* Lotaustralin => (2R)-2-Hydroxy-2-methylbutanenitrile. Lotaustralin + H2O <=> (2R)-2-Hydroxy-2-methylbutanenitrile + beta-D-Glucose (R10039, EC 3.2.1.21). Catalysed by beta-glucosidase: CGC50_07275.
* Linamarin => Acetone cyanohydrin. Linamarin + H2O <=> Acetone cyanohydrin + beta-D-Glucose (R10040, EC 3.2.1.21). Catalysed by beta-glucosidase: CGC50_07275.
